Organism: Lotus japonicus
Source: MapMan bin assignment (MapMan store resource 543)

Genes assigned to this bin (4):
lotjagi4g1v0135100, lotjagi3g1v0171500, lotjagi2g1v0354300, lotjagi5g1v0089400

MapMan bin: Protein modification > phosphorylation > CMGC protein kinase superfamily > protein kinase (SRPK)
Identifier: 18.4.3.5
Parent bin: Protein modification > phosphorylation > CMGC protein kinase superfamily
